UDP-alpha-D-glucuronate biosynthesis in Desulfoscipio geothermicus DSM 3669

Class: Nucleotide-sugar biosynthesis. Proteins placed by automatic annotation (unreviewed entries).

Sub-pathway: UDP-alpha-D-glucuronate from UDP-alpha-D-glucose
Step 1 of 1: UDP-glucose 6-dehydrogenase (EC 1.1.1.22). Genes: SAMN05660706_13035 (A0A1I6E912)
  UDP-alpha-D-glucose + 2 NAD(+) + H2O = UDP-alpha-D-glucuronate + 2 NADH + 3 H(+) [RHEA:23596]
